DTTP biosynthesis in Desulfovibrio psychrotolerans

Class: Pyrimidine metabolism. Proteins placed by automatic annotation (unreviewed entries).

Member: thymidylate synthase (FAD) (EC 2.1.1.148). Genes: thyX (DSM19430T_20950, A0A7J0BW69)
  dUMP + (6R)-5,10-methylene-5,6,7,8-tetrahydrofolate + NADPH + H(+) = dTMP + (6S)-5,6,7,8-tetrahydrofolate + NADP(+) [RHEA:29043]
